Pathway: DNA replication - Pseudoalteromonas tunicata
KEGG pathway ptu03030
Organism: Pseudoalteromonas tunicata (Prokaryotes > Bacteria > other Gammaproteobacteria > Pseudoalteromonas)
Genes are placed on KEGG's reference pathway by orthology. The organism may not use every step.
Class: Genetic Information Processing > Replication and repair

Genes
dnaQ (PTUN_a2786): DNA polymerase III subunit epsilon [K02342; EC 2.7.7.7]
dnaQ (PTUN_a0875): DNA polymerase III subunit epsilon [K02342; EC 2.7.7.7]
dnaE (PTUN_a2966): DNA polymerase III subunit alpha [K02337; EC 2.7.7.7]
dnaX (PTUN_a2869): DNA polymerase III subunit gamma/tau [K02343; EC 2.7.7.7]
holB (PTUN_a2495): DNA polymerase III subunit delta' [K02341; EC 2.7.7.7]
holA (PTUN_a1467): DNA polymerase III subunit delta [K02340; EC 2.7.7.7]
holC (PTUN_a0922): DNA polymerase III subunit chi [K02339; EC 2.7.7.7]
dnaN (PTUN_a0002): DNA polymerase III subunit beta [K02338; EC 2.7.7.7]
dnaB (PTUN_a0717): replicative DNA helicase [K02314; EC 5.6.2.3]
dnaG (PTUN_a3488): DNA primase [K02316; EC 2.7.7.101]
ssb (PTUN_a0402): single-strand DNA-binding protein [K03111]
rnhA (PTUN_a2787): ribonuclease HI [K03469; EC 3.1.26.4]
rnhA (PTUN_b0626): ribonuclease HI [K03469; EC 3.1.26.4]
rnhB (PTUN_a2967): ribonuclease HII [K03470; EC 3.1.26.4]
polA (PTUN_a0392): DNA polymerase I [K02335; EC 2.7.7.7]
ligA (PTUN_a1542): DNA ligase (NAD+) [K01972; EC 6.5.1.2]
